DUMP biosynthesis in Actinoplanes derwentensis

Class: Pyrimidine metabolism. Proteins placed by automatic annotation (unreviewed entries).

Sub-pathway: dUMP from dCTP
Step 1 of 1: dCTP deaminase (dUMP-forming) (EC 3.5.4.30). Genes: dcd (SAMN04489716_6660, A0A1H2CSI9)
  dCTP + 2 H2O = dUMP + NH4(+) + diphosphate [RHEA:19205]

Sub-pathway: dUMP from dCTP (dUTP route)
Step 2 of 2: dUTP diphosphatase (EC 3.6.1.23). Genes: dut (SAMN04489716_8215, A0A1H2D642)
  dUTP + H2O = dUMP + diphosphate + H(+) [RHEA:10248]
